Organism: Coxiella burnetii Dugway 5J108-111, genome GCF_000017105.1 (Gammaproteobacteria); 4 of 4 orthologous groups of one pathway present.

- SerA, Phosphoglycerate dehydrogenase (COG0111; EC 1.1.1.95): CBUD_RS00205 (WP_011996374.1, 375 aa), CBUD_RS01355 (WP_011996503.1, 388 aa), CBUD_RS13260 (WP_237699762.1, 368 aa)
- SerC, Phosphoserine aminotransferase (COG1932; EC 2.6.1.52): CBUD_RS07690 (WP_011997138.1, 360 aa)
- SerB, Phosphoserine phosphatase (COG0560; EC 3.1.3.3): CBUD_RS01365 (WP_010958400.1, 258 aa)
- GlyA, Glycine/serine hydroxymethyltransferase (COG0112; EC 2.1.2.1): CBUD_RS02910 (WP_010958216.1, 419 aa)

Pathway or system: Serine biosynthesis.
